Organism: Asparagus officinalis
Source: MapMan bin assignment (PLAZA 5.0)

Biosynthesis (166):
evm.TU.AsparagusV1_05.3239.V1.1, evm.TU.AsparagusV1_04.3350.V1.1, evm.TU.AsparagusV1_04.2692.V1.1, evm.TU.AsparagusV1_03.1752.V1.1, evm.TU.AsparagusV1_09.518.V1.1, evm.TU.AsparagusV1_07.2368.V1.1, evm.TU.AsparagusV1_06.489.V1.1, evm.TU.AsparagusV1_02.560.V1.1, evm.TU.AsparagusV1_03.1396.V1.1, evm.TU.AsparagusV1_01.3202.V1.1, evm.TU.AsparagusV1_03.2106.V1.1, evm.TU.AsparagusV1_01.547.V1.1, evm.TU.AsparagusV1_05.2763.V1.1, evm.TU.AsparagusV1_06.1885.V1.1, evm.TU.AsparagusV1_02.1180.V1.1, evm.TU.AsparagusV1_08.3634.V1.1, evm.TU.AsparagusV1_06.1533.V1.1, evm.TU.AsparagusV1_07.3.V1.1, evm.TU.AsparagusV1_02.1975.V1.1, evm.TU.AsparagusV1_07.3549.V1.1, evm.TU.AsparagusV1_04.1682.V1.1, evm.TU.AsparagusV1_08.3363.V1.1, evm.TU.AsparagusV1_08.1867.V1.1, evm.TU.AsparagusV1_03.2408.V1.1, evm.TU.AsparagusV1_08.2728.V1.1,
evm.TU.AsparagusV1_10.596.V1.1, evm.TU.AsparagusV1_01.3250.V1.1, evm.TU.AsparagusV1_05.1756.V1.1, evm.TU.AsparagusV1_03.2895.V1.1, evm.TU.AsparagusV1_04.3122.V1.1, evm.TU.AsparagusV1_03.2896.V1.1, evm.TU.AsparagusV1_01.1028.V1.1, evm.TU.AsparagusV1_01.749.V1.1, evm.TU.AsparagusV1_08.1924.V1.1, evm.TU.AsparagusV1_07.3051.V1.1, evm.TU.AsparagusV1_04.1943.V1.1, evm.TU.AsparagusV1_01.3298.V1.1, evm.TU.AsparagusV1_03.1550.V1.1, evm.TU.AsparagusV1_01.2712.V1.1, evm.TU.AsparagusV1_10.189.V1.1, evm.TU.AsparagusV1_07.1027.V1.1, evm.TU.AsparagusV1_02.1722.V1.1, evm.TU.AsparagusV1_01.3502.V1.1, evm.TU.AsparagusV1_10.1927.V1.1, evm.TU.AsparagusV1_05.468.V1.1, evm.TU.AsparagusV1_03.2799.V1.1, evm.TU.AsparagusV1_07.693.V1.1, evm.TU.AsparagusV1_02.668.V1.1, evm.TU.AsparagusV1_03.1266.V1.1, evm.TU.AsparagusV1_01.364.V1.1,
evm.TU.AsparagusV1_04.2809.V1.1, evm.TU.AsparagusV1_07.801.V1.1, evm.TU.AsparagusV1_05.514.V1.1, evm.TU.AsparagusV1_03.1586.V1.1, evm.TU.AsparagusV1_03.348.V1.1, evm.TU.AsparagusV1_05.2533.V1.1, evm.TU.AsparagusV1_04.5.V1.1, evm.TU.AsparagusV1_03.2796.V1.1, evm.TU.AsparagusV1_09.1581.V1.1, evm.TU.AsparagusV1_05.1149.V1.1, evm.TU.AsparagusV1_03.3211.V1.1, evm.TU.AsparagusV1_02.45.V1.1, evm.TU.AsparagusV1_10.1931.V1.1, evm.TU.AsparagusV1_05.451.V1.1, evm.TU.AsparagusV1_03.526.V1.1, evm.TU.AsparagusV1_07.2791.V1.1, evm.TU.AsparagusV1_05.1696.V1.1, evm.TU.AsparagusV1_02.1021.V1.1, evm.TU.AsparagusV1_09.1489.V1.1, evm.TU.AsparagusV1_05.448.V1.1, evm.TU.AsparagusV1_04.2239.V1.1, evm.TU.AsparagusV1_03.1183.V1.1, evm.TU.AsparagusV1_10.214.V1.1, evm.TU.AsparagusV1_07.3475.V1.1, evm.TU.AsparagusV1_03.2015.V1.1,
evm.TU.AsparagusV1_02.1330.V1.1, evm.TU.AsparagusV1_09.690.V1.1, evm.TU.AsparagusV1_03.1847.V1.1, evm.TU.AsparagusV1_08.2236.V1.1, evm.TU.AsparagusV1_03.577.V1.1, evm.TU.AsparagusV1_08.3529.V1.1, evm.TU.AsparagusV1_02.2294.V1.1, evm.TU.AsparagusV1_01.1307.V1.1, evm.TU.AsparagusV1_07.1971.V1.1, evm.TU.AsparagusV1_07.2986.V1.1, evm.TU.AsparagusV1_04.1675.V1.1, evm.TU.AsparagusV1_10.435.V1.1, evm.TU.AsparagusV1_10.1950.V1.1, evm.TU.AsparagusV1_08.3112.V1.1, evm.TU.AsparagusV1_Unassigned.879.V1.1, evm.TU.AsparagusV1_02.278.V1.1, evm.TU.AsparagusV1_03.364.V1.1, evm.TU.AsparagusV1_07.1916.V1.1, evm.TU.AsparagusV1_08.1819.V1.1, evm.TU.AsparagusV1_05.1398.V1.1, evm.TU.AsparagusV1_04.813.V1.1, evm.TU.AsparagusV1_03.288.V1.1, evm.TU.AsparagusV1_02.2048.V1.1, evm.TU.AsparagusV1_04.2032.V1.1, evm.TU.AsparagusV1_04.1536.V1.1,
evm.TU.AsparagusV1_01.3522.V1.1, evm.TU.AsparagusV1_05.1868.V1.1, evm.TU.AsparagusV1_02.875.V1.1, evm.TU.AsparagusV1_05.850.V1.1, evm.TU.AsparagusV1_05.3466.V1.1, evm.TU.AsparagusV1_03.1944.V1.1, evm.TU.AsparagusV1_05.3379.V1.1, evm.TU.AsparagusV1_07.262.V1.1, evm.TU.AsparagusV1_01.2692.V1.1, evm.TU.AsparagusV1_07.3173.V1.1, evm.TU.AsparagusV1_02.586.V1.1, evm.TU.AsparagusV1_09.1341.V1.1, evm.TU.AsparagusV1_09.1357.V1.1, evm.TU.AsparagusV1_08.2568.V1.1, evm.TU.AsparagusV1_03.3125.V1.1, evm.TU.AsparagusV1_08.2803.V1.1, evm.TU.AsparagusV1_06.2005.V1.1, evm.TU.AsparagusV1_07.3879.V1.1, evm.TU.AsparagusV1_10.500.V1.1, evm.TU.AsparagusV1_07.2110.V1.1, evm.TU.AsparagusV1_07.2738.V1.1, evm.TU.AsparagusV1_06.174.V1.1, evm.TU.AsparagusV1_05.284.V1.1, evm.TU.AsparagusV1_06.1450.V1.1, evm.TU.AsparagusV1_07.128.V1.1,
evm.TU.AsparagusV1_03.2018.V1.1, evm.TU.AsparagusV1_07.3498.V1.1, evm.TU.AsparagusV1_08.2.V1.1, evm.TU.AsparagusV1_02.1172.V1.1, evm.TU.AsparagusV1_05.1510.V1.1, evm.TU.AsparagusV1_06.286.V1.1, evm.TU.AsparagusV1_03.467.V1.1, evm.TU.AsparagusV1_07.1588.V1.1, evm.TU.AsparagusV1_06.573.V1.1, evm.TU.AsparagusV1_01.1847.V1.1, evm.TU.AsparagusV1_05.1688.V1.1, evm.TU.AsparagusV1_08.1790.V1.1, evm.TU.AsparagusV1_09.1444.V1.1, evm.TU.AsparagusV1_07.689.V1.1, evm.TU.AsparagusV1_04.2689.V1.1, evm.TU.AsparagusV1_09.865.V1.1, evm.TU.AsparagusV1_04.2587.V1.1, evm.TU.AsparagusV1_03.2797.V1.1, evm.TU.AsparagusV1_07.2134.V1.1, evm.TU.AsparagusV1_10.188.V1.1, evm.TU.AsparagusV1_07.2673.V1.1, evm.TU.AsparagusV1_02.2223.V1.1, evm.TU.AsparagusV1_08.1118.V1.1, evm.TU.AsparagusV1_02.460.V1.1, evm.TU.AsparagusV1_08.141.V1.1,
evm.TU.AsparagusV1_01.301.V1.1, evm.TU.AsparagusV1_06.1269.V1.1, evm.TU.AsparagusV1_01.975.V1.1, evm.TU.AsparagusV1_03.1137.V1.1, evm.TU.AsparagusV1_09.268.V1.1, evm.TU.AsparagusV1_01.2293.V1.1, evm.TU.AsparagusV1_03.2917.V1.1, evm.TU.AsparagusV1_07.3631.V1.1, evm.TU.AsparagusV1_08.3491.V1.1, evm.TU.AsparagusV1_02.91.V1.1, evm.TU.AsparagusV1_07.3603.V1.1, evm.TU.AsparagusV1_07.692.V1.1, evm.TU.AsparagusV1_07.263.V1.1, evm.TU.AsparagusV1_08.3076.V1.1, evm.TU.AsparagusV1_07.3340.V1.1, evm.TU.AsparagusV1_05.3212.V1.1

Degradation (67):
evm.TU.AsparagusV1_Unassigned.1210.V1.1, evm.TU.AsparagusV1_03.634.V1.1, evm.TU.AsparagusV1_07.2819.V1.1, evm.TU.AsparagusV1_07.1137.V1.1, evm.TU.AsparagusV1_02.2012.V1.1, evm.TU.AsparagusV1_03.1999.V1.1, evm.TU.AsparagusV1_06.318.V1.1, evm.TU.AsparagusV1_05.3029.V1.1, evm.TU.AsparagusV1_06.1075.V1.1, evm.TU.AsparagusV1_06.129.V1.1, evm.TU.AsparagusV1_08.2962.V1.1, evm.TU.AsparagusV1_04.2239.V1.1, evm.TU.AsparagusV1_02.1959.V1.1, evm.TU.AsparagusV1_04.104.V1.1, evm.TU.AsparagusV1_02.2244.V1.1, evm.TU.AsparagusV1_08.555.V1.1, evm.TU.AsparagusV1_03.528.V1.1, evm.TU.AsparagusV1_08.2399.V1.1, evm.TU.AsparagusV1_03.1642.V1.1, evm.TU.AsparagusV1_02.977.V1.1, evm.TU.AsparagusV1_05.540.V1.1, evm.TU.AsparagusV1_08.3294.V1.1, evm.TU.AsparagusV1_01.2544.V1.1, evm.TU.AsparagusV1_01.3088.V1.1, evm.TU.AsparagusV1_07.3566.V1.1,
evm.TU.AsparagusV1_10.3.V1.1, evm.TU.AsparagusV1_03.534.V1.1, evm.TU.AsparagusV1_06.396.V1.1, evm.TU.AsparagusV1_05.2881.V1.1, evm.TU.AsparagusV1_09.250.V1.1, evm.TU.AsparagusV1_09.800.V1.1, evm.TU.AsparagusV1_08.1867.V1.1, evm.TU.AsparagusV1_10.1617.V1.1, evm.TU.AsparagusV1_07.1479.V1.1, evm.TU.AsparagusV1_03.1643.V1.1, evm.TU.AsparagusV1_03.1638.V1.1, evm.TU.AsparagusV1_01.1994.V1.1, evm.TU.AsparagusV1_04.3196.V1.1, evm.TU.AsparagusV1_09.422.V1.1, evm.TU.AsparagusV1_05.2137.V1.1, evm.TU.AsparagusV1_06.1842.V1.1, evm.TU.AsparagusV1_04.2228.V1.1, evm.TU.AsparagusV1_08.3148.V1.1, evm.TU.AsparagusV1_08.1810.V1.1, evm.TU.AsparagusV1_05.1448.V1.1, evm.TU.AsparagusV1_Unassigned.338.V1.1, evm.TU.AsparagusV1_04.167.V1.1, evm.TU.AsparagusV1_01.3087.V1.1, evm.TU.AsparagusV1_04.226.V1.1, evm.TU.AsparagusV1_07.1148.V1.1,
evm.TU.AsparagusV1_04.953.V1.1, evm.TU.AsparagusV1_Unassigned.1211.V1.1, evm.TU.AsparagusV1_05.3027.V1.1, evm.TU.AsparagusV1_04.1714.V1.1, evm.TU.AsparagusV1_08.1819.V1.1, evm.TU.AsparagusV1_05.2890.V1.1, evm.TU.AsparagusV1_Unassigned.248.V1.1, evm.TU.AsparagusV1_06.268.V1.1, evm.TU.AsparagusV1_03.2108.V1.1, evm.TU.AsparagusV1_04.3556.V1.1, evm.TU.AsparagusV1_02.534.V1.1, evm.TU.AsparagusV1_08.484.V1.1, evm.TU.AsparagusV1_06.148.V1.1, evm.TU.AsparagusV1_03.2408.V1.1, evm.TU.AsparagusV1_08.3043.V1.1, evm.TU.AsparagusV1_02.973.V1.1, evm.TU.AsparagusV1_05.3030.V1.1

Racemization (1):
evm.TU.AsparagusV1_07.1825.V1.1

MapMan bin: Amino acid metabolism
Identifier: 4
Child terms with annotated genes: Amino acid metabolism > biosynthesis (166); Amino acid metabolism > degradation (67); Amino acid metabolism > amino acid racemization (1)
